Protein sumoylation in Rhizopogon vesiculosus

Class: Protein modification. Proteins placed by automatic annotation (unreviewed entries).

Other members. Genes: AZE42_01294 (A0A1J8PIK0), AZE42_00150 (A0A1J8Q686), AZE42_09853 (A0A1J8R0C1)
